Complex: Predicted complex CAMLG-GRAMD4-TBC1D15
Organism: Homo sapiens
Complex Portal accession: CPX-20997

Components:
- CAMLG (Guided entry of tail-anchored proteins factor CAMLG, UniProt P49069)
- GRAMD4 (GRAM domain-containing protein 4, UniProt Q6IC98)
- TBC1D15 (TBC1 domain family member 15, UniProt Q8TC07)

hu.MAP: huMAP3_05574.1
Evidence: machine learning method evidence used in automatic assertion (ECO:0008004)